Ribosome 30S subunit in Methylophaga nitratireducenticrescens JAM1

Genome GCF_000260985.4 (Gammaproteobacteria); 21 of 21 orthologous groups present.

- RpsA, Ribosomal protein S1 (COG0539): Q7A_RS06505 (WP_014706539.1, 557 aa)
- RpsB, Ribosomal protein S2 (COG0052): Q7A_RS05500 (WP_014706340.1, 250 aa)
- RpsC, Ribosomal protein S3 (COG0092): Q7A_RS13955 (WP_041354581.1, 219 aa)
- RpsD, Ribosomal protein S4 or related protein (COG0522): Q7A_RS13865 (WP_014707471.1, 206 aa)
- RpsE, Ribosomal protein S5 (COG0098): Q7A_RS13900 (WP_014707477.1, 169 aa)
- RpsF, Ribosomal protein S6 (COG0360): Q7A_RS04785 (WP_014706205.1, 114 aa)
- RpsG, Ribosomal protein S7 (COG0049): Q7A_RS14005 (WP_014707497.1, 156 aa)
- RpsH, Ribosomal protein S8 (COG0096): Q7A_RS13915 (WP_014707480.1, 131 aa)
- RpsI, Ribosomal protein S9 (COG0103): Q7A_RS03605 (WP_014705972.1, 129 aa)
- RpsJ, Ribosomal protein S10 (COG0051): Q7A_RS13990 (WP_007144672.1, 104 aa)
- RpsK, Ribosomal protein S11 (COG0100): Q7A_RS13870 (WP_014707472.1, 129 aa)
- RpsL, Ribosomal protein S12 (COG0048): Q7A_RS14010 (WP_007144668.1, 124 aa)
- RpsM, Ribosomal protein S13 (COG0099): Q7A_RS13875 (WP_014707473.1, 117 aa)
- RpsN, Ribosomal protein S14 (COG0199): Q7A_RS13920 (WP_014707481.1, 101 aa)
- RpsO, Ribosomal protein S15P/S13E (COG0184): Q7A_RS06335 (WP_014706507.1, 89 aa)
- RpsP, Ribosomal protein S16 (COG0228): Q7A_RS05125 (WP_041354399.1, 82 aa)
- RpsQ, Ribosomal protein S17 (COG0186): Q7A_RS13940 (WP_014707485.1, 86 aa)
- RpsR, Ribosomal protein S18 (COG0238): Q7A_RS04790 (WP_014706206.1, 75 aa)
- RpsS, Ribosomal protein S19 (COG0185): Q7A_RS13965 (WP_041354584.1, 91 aa)
- RpsT, Ribosomal protein S20 (COG0268): Q7A_RS02750 (WP_014705805.1, 86 aa)
- RpsU, Ribosomal protein S21 (COG0828): Q7A_RS01590 (WP_014705573.1, 71 aa)
